Oxidative phosphorylation in Micromonospora echinofusca

Class: Energy metabolism. Proteins placed by automatic annotation (unreviewed entries).

Member: cytochrome-c oxidase (EC 7.1.1.9). Genes: GA0070610_3094 (A0A1C5GAT4), GA0070610_4469 (A0A1C5GEX6)
  4 Fe(II)-[cytochrome c] + O2 + 8 H(+)(in) = 4 Fe(III)-[cytochrome c] + 2 H2O + 4 H(+)(out) [RHEA:11436]
